# Virion - Herpesvirus - Conger conger (European conger)
KEGG pathway ccog03266
Organism: Conger conger (European conger) (Eukaryotes > Animals > Fishes > other Teleostei)
Derived from the reference map by orthology, which does not show that the pathway is active here.
Class: Genetic Information Processing > Information processing in viruses

[Genes]
ide (133118336): insulysin [K01408; EC 3.4.24.56]
133109492: tumor necrosis factor receptor superfamily member 14-like [K05152]
133109493: tumor necrosis factor receptor superfamily member 14-like [K05152]
133138947: tumor necrosis factor receptor superfamily member 5-like isoform X1 [K05152]
133139251: tumor necrosis factor receptor superfamily member 14-like isoform X1 [K05152]
133139610: tumor necrosis factor receptor superfamily member 14-like isoform X1 [K05152]
nectin1b (133107230): poliovirus receptor-related protein 1 [K06081]
nectin1a (133132167): poliovirus receptor-related protein 1 [K06081]
133110270: integrin alpha 5 [K06484]
itga5 (133138458): integrin alpha-5 [K06484]
133114517: integrin beta 3 [K06493]
133122394: integrin beta 3 [K06493]
si:ch73-22o12.1 (133125077): poliovirus receptor-related protein 2 [K06531]
133136813: poliovirus receptor-related protein 2 [K06531]
igf2r (133128439): insulin-like growth factor 2 receptor [K06564]
